Riboflavin/FAD biosynthesis in Halobacterium salinarum NRC-1 ATCC 700922

Genome GCF_000006805.1 (Euryarchaeota); 8 of 12 orthologous groups present.

- gch3, Archaeal GTP cyclohydrolase III (COG2429; EC 3.5.4.29): VNG_RS03945 (WP_010902721.1, 255 aa), VNG_RS03985 (WP_010902729.1, 253 aa)
  GTP + 3 H2O = 2-amino-5-formylamino-6-(5-phospho-D-ribosylamino)pyrimidin-4(3H)-one + 2 phosphate + 2 H(+)
- ArfB, 2-amino-5-formylamino-6-ribosylaminopyrimidin-4-one 5'-monophosphate deformylase (COG1402; EC 3.5.1.102): VNG_RS00505 (WP_012289098.1, 247 aa), VNG_RS06855 (WP_012289375.1, 258 aa)
  2-amino-5-formylamino-6-(5-phospho-D-ribosylamino)pyrimidin-4(3H)-one + H2O = 2,5-diamino-6-(1-D-ribosylamino)pyrimidin-4(3H)-one 5'-phosphate + formate + H(+)
- RibD2, 5-amino-6-(5-phosphoribosylamino)uracil reductase (COG1985; EC 1.1.1.193): VNG_RS04925 (WP_010902910.1, 220 aa)
  5-amino-6-(5-phospho-D-ribitylamino)uracil + NADP(+) = 5-amino-6-(5-phospho-D-ribosylamino)uracil + NADPH + H(+)
- RibB, 3,4-dihydroxy-2-butanone 4-phosphate synthase (COG0108; EC 4.1.99.12): VNG_RS08240 (WP_010903567.1, 222 aa)
  D-ribulose 5-phosphate = (2S)-2-hydroxy-3-oxobutyl phosphate + formate + H(+)
- RibE, 6,7-dimethyl-8-ribityllumazine synthase (COG0054; EC 2.5.1.78): VNG_RS02495 (WP_010902429.1, 133 aa)
  (2S)-2-hydroxy-3-oxobutyl phosphate + 5-amino-6-(D-ribitylamino)uracil = 6,7-dimethyl-8-(1-D-ribityl)lumazine + phosphate + 2 H2O + H(+)
- RibC, Riboflavin synthase (COG0307; EC 2.5.1.9): VNG_RS10265 (WP_012289529.1, 211 aa)
  2 6,7-dimethyl-8-(1-D-ribityl)lumazine + H(+) = 5-amino-6-(D-ribitylamino)uracil + riboflavin
- RifK, Archaeal riboflavin kinase (COG1339; EC 2.7.1.161): VNG_RS08245 (WP_012289437.1, 233 aa)
  riboflavin + CTP = CDP + FMN + H(+)
- RibL, FAD synthase (COG0615; EC 2.7.7.2): VNG_RS03045 (WP_010902542.1, 146 aa)
  FMN + ATP + H(+) = FAD + diphosphate
Not found in this genome: ribA (COG0807), RibD1 (COG0117), RibCA (COG1731), RibF1 (COG0196)
